Streptomycin biosynthesis - Sebaldella termitidis
KEGG pathway str00521
Organism: Sebaldella termitidis (Prokaryotes > Bacteria > Fusobacteriota > Sebaldella)
Projected from a reference pathway through KEGG orthologs, so not all of it need apply to this organism.
Class: Metabolism > Biosynthesis of other secondary metabolites

dTDP-L-Rha biosynthesis, Glc-1P => dTDP-L-Rha (module M00793, complete in this genome)
Step 1: D-Glucose 1-phosphate => dTDP-glucose. dTTP + D-Glucose 1-phosphate <=> Diphosphate + dTDP-glucose (R02328, EC 2.7.7.24). Catalysed by glucose-1-phosphate thymidylyltransferase: Sterm_2411.
Step 2: dTDP-glucose => dTDP-4-oxo-6-deoxy-D-glucose. dTDP-glucose <=> dTDP-4-oxo-6-deoxy-D-glucose + H2O (R06513, EC 4.2.1.46). Catalysed by dTDP-glucose 4,6-dehydratase: Sterm_2401.
Step 3: dTDP-4-oxo-6-deoxy-D-glucose <=> dTDP-4-dehydro-beta-L-rhamnose (R06514, EC 5.1.3.13). Catalysed by dTDP-4-dehydrorhamnose 3,5-epimerase: Sterm_2403.
Step 4: dTDP-4-dehydro-beta-L-rhamnose => dTDP-L-rhamnose. dTDP-L-rhamnose + NADP+ <=> dTDP-4-dehydro-beta-L-rhamnose + NADPH + H+ (R02777, EC 1.1.1.133). Catalysed by dTDP-4-dehydrorhamnose reductase: Sterm_2402.

Further reactions
- D-Glucose 1-phosphate <=> D-Glucose 6-phosphate (R08639, EC 5.4.2.2). Catalysed by phosphoglucomutase: Sterm_3321.
- myo-Inositol => 2,4,6/3,5-Pentahydroxycyclohexanone. myo-Inositol + NAD+ <=> 2,4,6/3,5-Pentahydroxycyclohexanone + NADH + H+ (R01183, EC 1.1.1.18). Catalysed by myo-inositol 2-dehydrogenase / D-chiro-inositol 1-dehydrogenase: Sterm_4008, Sterm_4014.
- D-Glucose => D-Glucose 6-phosphate. ATP + D-Glucose <=> ADP + D-Glucose 6-phosphate (R00299, EC 2.7.1.2). Catalysed by glucokinase: Sterm_1103, Sterm_3072.

Modules complete in this genome
- dTDP-L-Rha biosynthesis, Glc-1P => dTDP-L-Rha (M00793)
